Organism: Prevotella veroralis F0319. Proteins placed by automatic annotation (unreviewed entries).

Member: 7-cyano-7-deazaguanine synthase (EC 6.3.4.20). Genes: queC (HMPREF0973_02573, C9MSF4)
  7-carboxy-7-carbaguanine + NH4(+) + 2 ATP = 7-cyano-7-carbaguanine + 2 AMP + 2 diphosphate + 2 H(+) [RHEA:27982]

Pathway: 7-cyano-7-deazaguanine biosynthesis (purine metabolism) in Prevotella veroralis F0319.
